EMBL GEMs Desnuesiella massiliensis mt10, a genome-scale metabolic model of Desnuesiella massiliensis mt10: subsystems with one or two reactions
The model file names no subsystems; reactions are grouped by the subsystem or pathway that their identifiers have in BiGG, VMH, KEGG or MetaCyc, so a group may be only a fragment of its pathway.

Aromatic Compounds Degradation, B Ketoadipate pathway
1. 3-oxoadipate CoA-transferase (3OADPCOAT), EC 2.8.3.6
   Succinyl-CoA + 3-Oxoadipate => 3-Oxoadipyl-CoA + Succinate  (cytosol)

Benzoate degradation
1. 3-oxoadipyl-CoA thiolase (3OXCOAT), EC 2.3.1.174
   CoA + 3-Oxoadipyl-CoA => Acetyl-CoA + Succinyl-CoA  (cytosol)
   Genes: WP_055669390.1

Tyrosine metabolism
1. 5 carboxymethyl 2 hydroxymuconate delta isomerase (5CM2HMUDI), EC 5.3.3.10
   5-Carboxymethyl-2-hydroxymuconate => 5-Carboxy-2-oxohept-3-enedioate  (cytosol)

Lipids
1. Acetyl CoA C acyltransferase  decanoyl CoA (ACACT5r_1), EC 2.3.1.16
   Acetyl-CoA + Decanoyl CoA <=> 3-Oxododecanoyl-CoA + CoA  (cytosol)
2. Acyl CoA dehydrogenase  decanoyl CoA (ACOAD4_1), EC 1.1.1, 1.3.99.3
   NAD+ + Decanoyl CoA <=> Trans-Dec-2-enoyl-CoA + H+ + NADH  (cytosol)
   Genes: WP_055667046.1 or WP_074042296.1

Vitamins & Cofactor Biosynthesis
1. [acyl-carrier-protein] phosphodiesterase (ACPpds), EC 3.1.4.14
   Acyl carrier protein + H2O => Apoprotein + H+ + Pantetheine 4'-phosphate  (cytosol)
   Genes: WP_055665933.1 or WP_055669228.1

Pyruvate Met
1. Acylphosphatase (2) (ACYP_2), EC 3.6.1.7
   Acetyl phosphate + H2O => Acetate + H+ + Phosphate  (cytosol)
   Genes: WP_055666997.1

IMP Biosynthesis
1. Phosphoribosylaminoimidazole carboxylase (AIRCr), EC 4.1.1.21
   5-amino-1-(5-phospho-D-ribosyl)imidazole + CO2 <=> 5-amino-1-(5-phospho-D-ribosyl)imidazole-4-carboxylate + H+  (cytosol)
   Genes: WP_055667475.1

Glycerolipid metabolism
1. Alcohol dehydrogenase  glycerol  NADP (ALCD19y), EC 1.1.1.72
   D-Glyceraldehyde + H+ + NADPH => Glycerol + NADP+  (cytosol)
   Genes: WP_055669028.1
2. Dihydroxyacetone kinase (DHAK), EC 2.7.1.29
   ATP + Dihydroxyacetone => ADP + Dihydroxyacetone phosphate + H+  (cytosol)
   Genes: WP_055669181.1

Urea cycle/amino group metabolism
1. Arginase (ARGN), EC 3.5.3.1
   L-Arginine + H2O => Ornithine + Urea  (cytosol)
   Genes: WP_055667411.1 or WP_055669051.1

Glycine, serine and threonine metabolism
1. Betaine-aldehyde dehydrogenase (BETALDHx), EC 1.2.1.8
   Betaine aldehyde + H2O + NAD+ => Glycine betaine + 2 H+ + NADH  (cytosol)
   Genes: WP_055669774.1
2. Glycine-cleavage complex (GCCa), EC 1.4.4.2
   Glycine + H+ + Lipoylprotein => CO2 + S Aminomethyldihydrolipoylprotein  (cytosol)
   Genes: WP_055669000.1 and WP_055669001.1 and WP_055669002.1 and WP_055669003.1

Cellulose Metabolism
1. Cellobiose phosphorylase (CEPA), EC 2.4.1.20
   Phosphate + Cellobiose <=> D-Glucose 1-phosphate + D-Glucose  (cytosol)
   Genes: WP_082435857.1

Other Amino Acid Metabolism
1. Choline dehydrogenase (CHOLD), EC 1.1.1.1
   Choline + NAD+ => Betaine aldehyde + H+ + NADH  (cytosol)
   Genes: WP_055667882.1

Other function
1. Choline dehydrogenase  FAD dependent (CHOLD2), EC 1.1.99.1
   Choline + FAD => Betaine aldehyde + FADH2  (cytosol)
   Genes: WP_055667488.1

Alternate Carbon and Nitrogen source, Amines and Polyamines Metabolism
1. CHOLINE-SULFATASE-RXN (CHOLSH), EC 3.1.6.6
   H2O + Choline sulfate => Choline + H+ + Sulfate  (cytosol)
   Genes: WP_055669079.1

cyanophycin metabolism
1. Cyanophycinase (CYPHYC)
   2 H2O + Cyanophycin (multi-Larginyl-poli [L--aspartic acid]) polimer (n+2) => L-Arginine + L-Aspartate + Cyanophycin (multi-Larginyl-poli [L--aspartic acid]) polimer (n)  (cytosol)
   Genes: WP_055669363.1
2. Cyanophycin sinthetase (CYPHYS)
   L-Arginine + L-Aspartate + 2 ATP + Cyanophycin (multi-Larginyl-poli [L--aspartic acid]) polimer (n) => 2 ADP + 2 H+ + 2 Phosphate + Cyanophycin (multi-Larginyl-poli [L--aspartic acid]) polimer (n+2)  (cytosol)
   Genes: WP_055669364.1

Purine metabolism
1. Deoxyadenosine kinase (DADNK), EC 2.7.1.76
   ATP + Deoxyadenosine => ADP + DAMP + H+  (cytosol)
   Genes: WP_055665164.1
2. Nucleoside diphosphate kinase  ATPIDP (NDPK9), EC 2.7.4.6
   ATP + IDP => ADP + ITP  (cytosol)
   Genes: WP_055665785.1

Riboflavin metabolism
1. GTP cyclohydrolase II (GTPCII)
   GTP + 3 H2O => Formate + 2 H+ + Diphosphate + 2 5 Diamino 6 hydroxy 4 5 phosphoribosylamino pyrimidine  (cytosol)
   Genes: WP_055665482.1 or WP_055669650.1
2. Diaminohydroxyphosphoribosylaminopyrimidine deaminase (DHPPDA)
   H+ + H2O + 2 5 Diamino 6 hydroxy 4 5 phosphoribosylamino pyrimidine => 5-Amino-6-(5'-phosphoribosylamino)uracil + Ammonium  (cytosol)
   Genes: WP_055665480.1

Fatty Acid Metabolism
1. Fatty acid oxidation (n-C16:0) (FAO2)
   ATP + 8 CoA + 7 FAD + 7 H2O + Hexadecanoate (n-C16:0) + 7 NAD+ => 8 Acetyl-CoA + AMP + 7 FADH2 + 7 H+ + 7 NADH + Diphosphate  (cytosol)

Phosphate and sulfur
1. FMN dependent monooxygenase  taurine (FDMO4_1)
   O2 + Taurine + Flavin mononucleotide reduced => FMN + H+ + H2O + Sulfite + Aminoacetaldehyde  (cytosol)

One carbon pool by folate
1. Glycine cleavage complex (GCCb), EC 2.1.2.10
   5,6,7,8-Tetrahydrofolate + S Aminomethyldihydrolipoylprotein => 5,10-Methylenetetrahydrofolate + Ammonium + Dihydrolipolprotein  (cytosol)
   Genes: WP_055668999.1

Glucan Metabolism
1. Glucan hydrolysis by beta-1,4- and beta-1,3 glucosidase (GLS)
   3 H2O + Beta-1,3/1,4-glucan (Barley, n=4, Glc beta1->3,4 Glc) => 4 D-Glucose  (cytosol)
   Genes: WP_055666595.1
2. Glucan hydrolysis by beta-1,4- and beta-1,3 glucosidase (GLS2)
   5 H2O + Beta-1,3/1,4-glucan (Barley, n=6, Glc beta1->3,4 Glc) => 6 D-Glucose  (cytosol)
   Genes: WP_055666595.1

Glyoxylate Metabolism
1. Glycerate kinase (GLYCK), EC 2.7.1.31
   ATP + (R)-Glycerate => 3-Phospho-D-glycerate + ADP + H+  (cytosol)
   Genes: WP_055669111.1 or WP_055669191.1

Glutathione metabolism
1. Glutathione peridoxase (GTHPi), EC 1.11.1.9
   2 Reduced glutathione + Hydrogen peroxide => Oxidized glutathione + 2 H2O  (cytosol)
   Genes: WP_055668964.1

Nitrite metabolism
1. Hydroxylamine reductase (HAMR), EC 1.7.99.1
   2 H+ + NADH + Hydroxylamine => H2O + NAD+ + Ammonium  (cytosol)
   Genes: WP_074042302.1
2. NTRARz
   Nitrate + Reduced thioredoxin => H2O + Nitrite + Oxidized thioredoxin  (cytosol)
   Genes: WP_055668351.1

ICIT transport
1. Isocitrate transport inout via proton symport (ICITt2)
   H+ [extracellular space] + Isocitrate [extracellular space] <=> H+ [cytosol] + Isocitrate [cytosol]

Channel-type facilitator
1. Potassium transport out via proton antiport (Kt3r)
   Potassium [cytosol] + H+ [extracellular space] => H+ [cytosol] + Potassium [extracellular space]
   Genes: WP_055668079.1 or WP_055668080.1 or WP_055668083.1 or WP_055668425.1

Laminarine Metabolism
1. Laminaribiase (LMN2)
   H2O + Laminaribiose => 2 D-Glucose  (cytosol)
   Genes: WP_055666595.1

Photosynthesis
1. Mehler reaction (MEHLER), EC 1.6.3.2
   H+ + NADPH + 0.5 O2 => H2O + NADP+  (cytosol)
   Genes: WP_055666528.1

1 2 Propanediol Catabolism
1. Methylmalonate-semialdehyde dehydrogenase (propanol) (MMSAD2), EC 1.2.1.87
   CoA + NAD+ + Propanal <=> H+ + NADH + Propanoyl-CoA  (cytosol)
   Genes: WP_055665162.1

Mannitol Metabolism
1. Mannitol dehydrogenase (fructose) (MNLDH2), EC 1.1.1.67
   NAD+ + D-Mannitol => D-Fructose + H+ + NADH  (cytosol)
   Genes: WP_055669642.1
2. Mannitol dehydrogenase (MNLDHr), EC 1.1.1.255
   NAD+ + D-Mannitol <=> H+ + D-Mannose + NADH  (cytosol)
   Genes: WP_055669642.1

Nicotinate and nicotinamide metabolism
1. NAPRTase (NAPRT), EC 2.4.2.11
   H+ + Nicotinate + 5-Phospho-alpha-D-ribose 1-diphosphate => Nicotinate D-ribonucleotide + Diphosphate  (cytosol)
   Genes: WP_055665674.1

Biomass and maintenance functions
1. Nucleoside-triphosphatase (ATP) (NTP1), EC 3.6.4.9
   ATP + H2O => ADP + H+ + Phosphate  (cytosol)
   Genes: WP_055665243.1 or WP_055667865.1 or WP_055668058.1 or WP_055669225.1
2. ATP maintenance requirement (ATPM), EC 3.6.1.15, 3.6.1.3, 3.6.1.5
   ATP + H2O => ADP + H+ + Phosphate  (cytosol)
   Genes: none (spontaneous)

Nitrate Reduction Pathway
1. Nitrite Reductase (hydroxylamine forming) (NTRIR5)
   5 H+ + Nitrite + 2 Ferredoxin (reduced form 4:2) => H2O + 2 Ferredoxin (oxidized form 4:2) + Hydroxylamine  (cytosol)
   Genes: WP_055666268.1 and WP_055666269.1 and WP_055666270.1

Folate biosynthesis
1. PABB, EC 2.6.1.85
   Chorismate + Ammonium => 4-amino-4-deoxychorismate + H2O  (cytosol)

Propanoate metabolism
1. Propionyl-CoA carboxylase (PPCOAC), EC 6.4.1.3
   ATP + Bicarbonate + Propanoyl-CoA => ADP + H+ + (S)-Methylmalonyl-CoA + Phosphate  (cytosol)
   Genes: WP_055665241.1 or (WP_055665241.1 and WP_055665376.1)

Respiration
1. Polyphosphate kinase (PPK2r)
   ATP + Diphosphate => ADP + Inorganic triphosphate  (cytosol)
   Genes: WP_055667424.1 or WP_055667566.1
2. Polyphosphate kinase (PPKr)
   ATP + Phosphate => ADP + Diphosphate  (cytosol)
   Genes: WP_055667566.1

Pentose and glucuronate interconversions
1. RBK Dr (RBK_Dr), EC 2.7.1.16, 2.7.1.47
   ATP + D-Ribulose => ADP + H+ + D-Ribulose 5-phosphate  (cytosol)

Secondary transporters
1. D sorbitol transport in via proton symport (SBTt2)
   H+ [extracellular space] + D-Sorbitol [extracellular space] => H+ [cytosol] + D-Sorbitol [cytosol]
   Genes: WP_055666727.1

Glycogen and sucrose metabolism
1. Sucrose-phosphate phosphatase (SPP), EC 3.1.3.24
   H2O + Sucrose 6-phosphate => Phosphate + Sucrose  (cytosol)

Alanine, aspartate and glutamate metabolism
1. Serine-pyruvate aminotransferase (SPTc), EC 2.6.1.51
   Pyruvate + L-Serine <=> L-Alanine + Hydroxypyruvate  (cytosol)
   Genes: WP_055666254.1

FUM transport
1. Succinate:fumarate antiporter (SUCFUMt)
   Succinate [cytosol] + Fumarate [extracellular space] <=> Fumarate [cytosol] + Succinate [extracellular space]
   Genes: WP_055669462.1

Lipopolysaccharide biosynthesis
1. DTDP-4-dehydrorhamnose reductase (TDPDRRr), EC 1.1.1.133
   DTDP-L-rhamnose + NADP+ <=> DTDP-4-dehydro-6-deoxy-L-mannose + H+ + NADPH  (cytosol)
   Genes: WP_055665706.1

Cofactor and Prosthetic Group Metabolism
1. Hydrogen peroxide reductase (thioredoxin) (THIORDXi), EC 1.11.1.16
   Hydrogen peroxide + Reduced thioredoxin => 2 H2O + Oxidized thioredoxin  (cytosol)
   Genes: WP_055668964.1 or (WP_055666401.1 and WP_055668794.1)

Glycine, serine, alanine, and threonine metabolism
1. L-allo-Threonine Aldolase (THRA2i), EC 4.1.2.5
   L-Allo-threonine => Acetaldehyde + Glycine  (cytosol)
   Genes: WP_055667362.1
2. Threonine aldolase (THRAi), EC 4.1.2.5
   L-Threonine => Acetaldehyde + Glycine  (cytosol)
   Genes: WP_055667362.1 or WP_055668560.1

ATP-driven transport
1. L-threonine transport via ABC system (THRabc)
   ATP [cytosol] + H2O [cytosol] + L-Threonine [extracellular space] => ADP [cytosol] + H+ [cytosol] + Phosphate [cytosol] + L-Threonine [cytosol]
   Genes: WP_055666396.1 and WP_055666397.1 and WP_055666398.1 and WP_055666399.1 and WP_055666400.1

Thiamine metabolism
1. Thiaminase (TMN), EC 3.5.99.2
   H2O + Thiamin => 4-Amino-5-hydroxymethyl-2-methylpyrimidine + 4-Methyl-5-(2-hydroxyethyl)-thiazole + H+  (cytosol)

Tryptophan metabolism
1. Tryptophan transaminase (TRPTA), EC 2.6.1.27
   2-Oxoglutarate + L-Tryptophan <=> L-Glutamate + Indolepyruvate  (cytosol)
   Genes: WP_055666686.1 or WP_055667783.1 or WP_055668027.1 or WP_055669591.1

Sulfur metabolism
1. Thiosulfate Reductase (TSULR3e), EC 2.8.1.3
   2 Reduced glutathione + Thiosulfate <=> Oxidized glutathione + Hydrogen sulfide + Sulfite  (cytosol)

Aminosugar metabolism
1. UDP-N-acetyl-D-glucosamine 2-epimerase (Hydrolysis) (UAG2EMA), EC 5.1.3.7
   H2O + UDP-N-acetyl-D-glucosamine => N-Acetyl-D-mannosamine + H+ + UDP  (cytosol)
   Genes: WP_055669389.1

Xylan Metabolism
1. Exo-xylosidase (XYLOS2)
   2 H2O + Xylotriose <=> 3 D-Xylose  (cytosol)
   Genes: WP_055666595.1
2. Exo-xylosidase (XYLOS3)
   H2O + Xylobiose <=> 2 D-Xylose  (cytosol)
   Genes: WP_055666595.1